Subunit: SNRPB2
Organism: Homo sapiens

Predicted complexes listed under this subunit:
SNRPB2, EIF4A3 [hu.MAP2]
SNRPGP15, SNRPB2, SKP2, WBP11 [Havugimana2012]